Inositol phosphate metabolism - Ancylobacter pratisalsi
KEGG pathway apra00562
Organism: Ancylobacter pratisalsi (Prokaryotes > Bacteria > Alphaproteobacteria > Ancylobacter)
Genes are placed on KEGG's reference pathway by orthology. The organism may not use every step.
Class: Metabolism > Carbohydrate metabolism

Reactions
* 1D-myo-Inositol 3-phosphate => myo-Inositol. 1D-myo-Inositol 3-phosphate + H2O <=> myo-Inositol + Orthophosphate (R01187, EC 3.1.3.25). Catalysed by myo-inositol-1(or 4)-monophosphatase: G3A50_06455, G3A50_08865, G3A50_17180.
* Inositol 1-phosphate => myo-Inositol. Inositol 1-phosphate + H2O <=> myo-Inositol + Orthophosphate (R01185, EC 3.1.3.25). Catalysed by myo-inositol-1(or 4)-monophosphatase: G3A50_06455, G3A50_08865, G3A50_17180.
* 3-Oxopropanoate => Acetyl-CoA. 3-Oxopropanoate + CoA + NAD+ <=> Acetyl-CoA + CO2 + NADH + H+ (R00705, EC 1.2.1.18, 1.2.1.27). Catalysed by malonate-semialdehyde dehydrogenase (acetylating) / methylmalonate-semialdehyde dehydrogenase: G3A50_10375.
* 3-Oxopropanoate => Acetyl-CoA. 3-Oxopropanoate + CoA + NADP+ <=> Acetyl-CoA + CO2 + NADPH + H+ (R00706, EC 1.2.1.18). Catalysed by malonate-semialdehyde dehydrogenase (acetylating) / methylmalonate-semialdehyde dehydrogenase: G3A50_10375.
* Glycerone phosphate => D-Glyceraldehyde 3-phosphate. D-Glyceraldehyde 3-phosphate <=> Glycerone phosphate (R01015, EC 5.3.1.1). Catalysed by triosephosphate isomerase (TIM): G3A50_19780.
* myo-Inositol 4-phosphate => myo-Inositol. myo-Inositol 4-phosphate + H2O <=> myo-Inositol + Orthophosphate (R01186, EC 3.1.3.25). Catalysed by myo-inositol-1(or 4)-monophosphatase: G3A50_06455, G3A50_08865, G3A50_17180.
